FAD biosynthesis in Hyphomicrobium album

Class: Cofactor biosynthesis. Proteins placed by automatic annotation (unreviewed entries).

Sub-pathway: FAD from FMN
Step 1 of 1: FAD synthase (EC 2.7.7.2); riboflavin kinase (EC 2.7.1.26). Genes: GIW81_08180 (A0A6I3KKP3)
  FMN + ATP + H(+) = FAD + diphosphate [RHEA:17237]
  riboflavin + ATP = FMN + ADP + H(+) [RHEA:14357]
